Metabolic network seed_Seed196627_4 of Corynebacterium glutamicum (strain ATCC 13032 / DSM 20300 / JCM 1318 / BCRC 11384 / CCUG 27702 / LMG 3730 / NBRC 12168 / NCIMB 10025 / NRRL B-2784 / 534): one group of reactions.

- 2-succinyl-5-enolpyruvyl-6-hydroxy-3-cyclohexene-1-carboxylate synthase (rxn11702): 2-oxoglutarate + H(+) + isochorismate => CO2 + 5-enolpyruvoyl-6-hydroxy-2-succinyl-cyclohex-3-ene-1-carboxylate [cytoplasm]. Genes: peg.498
- (S)-2-Aceto-2-hydroxybutanoate pyruvate-lyase (carboxylating) (rxn03194): 2-oxobutanoate + 2-(1-hydroxyethyl)thiamine diphosphate <=> thiamine diphosphate + (S)-2-ethyl-2-hydroxy-3-oxobutanoate [cytoplasm]. Genes: peg.1222 and peg.1223
- Sedoheptulose-7-phosphate:D-glyceraldehyde-3-phosphate glycolaldehyde transferase (rxn01200): alpha-D-ribofuranose 5-phosphate + D-xylulose 5-phosphate <=> D-glyceraldehyde 3-phosphate + 2 H(+) + D-sedoheptulose 7-phosphate [cytoplasm]. Genes: peg.2010
- 2-Acetolactate pyruvate-lyase (carboxylating) (rxn02185): (2S)-2-acetolactate + thiamine diphosphate <=> 2-(1-hydroxyethyl)thiamine diphosphate + pyruvate [cytoplasm]. Genes: peg.1222 and peg.1223
- D-Fructose 6-phosphate:D-glyceraldehyde-3-phosphate glycolaldehyde transferase (rxn00785): beta-D-fructose 6-phosphate + D-glyceraldehyde 3-phosphate <=> D-xylulose 5-phosphate + D-erythrose 4-phosphate [cytoplasm]. Genes: peg.2010
- sedoheptulose-7-phosphate:D-glyceraldehyde-3-phosphate glyceronetransferase (rxn01333): beta-D-fructose 6-phosphate + D-erythrose 4-phosphate <=> D-glyceraldehyde 3-phosphate + D-sedoheptulose 7-phosphate [cytoplasm]. Genes: peg.2011
- 1-Deoxy-D-xylulose-5-phosphate pyruvate-lyase (carboxylating) (rxn03909): D-glyceraldehyde 3-phosphate + H(+) + pyruvate => CO2 + 1-deoxy-D-xylulose 5-phosphate [cytoplasm]. Genes: peg.2627

Group: Transferases: transferring aldehyde or ketonic groups (EC 2.2)
